Pentose and glucuronate interconversions in Blautia intestinalis
Subsystem of 2763028.3 (emmamglass/ProbioticsAndWomensHealth), a genome-scale metabolic model of Blautia intestinalis. It holds 18 reactions and 30 genes.
The model file names no subsystems; reactions are grouped by the subsystem or pathway that their identifiers have in BiGG, VMH, KEGG or MetaCyc, so a group may be only a fragment of its pathway.
The model names genes by KEGG entries, such as rob:CK5_18250. These are probably homologs, not this organism's own genes.

1. 2,3-cis-polyol(DPN) dehydrogenase (C3-5), EC 1.1.1.9
   Xylitol + NAD ⇌ D-Lyxulose + NADH + H+  (cytosol)
   Genes: rob:CK5_18250 or rob:CK5_05970 or rob:CK5_18610

2. Xylulokinase, EC 2.7.1.17
   ATP + D-Lyxulose ⇌ ADP + H+ + D-Xylulose5-phosphate  (cytosol)
   Genes: cbei:LF65_01615 or rob:CK5_32710 or pmad:BAY61_05295 or hvo:HVO_A0276 or rob:CK5_18600 or acac:EYQ97_03285

3. L-ribulose-5-phosphate 4-epimerase, EC 5.1.3.4
   L-ribulose-5-phosphate ⇌ D-Xylulose5-phosphate  (cytosol)
   Genes: rob:CK5_09690 or rob:CK5_33080

4. D-Lyxose aldose-ketose-isomerase, EC 5.3.1.15
   D-Lyxulose ⇌ alpha-D-Lyxose  (cytosol)
   Genes: rca:Rcas_4091

5. L-Arabinose aldose-ketose-isomerase, EC 5.3.1.4
   alpha-L-Arabinose ⇌ L-Ribulose  (cytosol)
   Genes: rob:CK5_18720 or rob:CK5_33060

6. ATP:L-ribulose 5-phosphotransferase, EC 2.7.1.16
   ATP + L-Ribulose ⇌ L-ribulose-5-phosphate + ADP + H+  (cytosol)
   Genes: lpl:lp_3556

7. Ribulose Phosphate 3 Epimerase, EC 5.-.-.-, 5.1.3.1, 5.1.3.22
   L-ribulose-5-phosphate ⇌ L-Xylulose 5-phosphate  (cytosol)
   Genes: agv:OJF2_69250 or rgn:RGna_07615

8. ATP:L-xylulose 5-phosphotransferase, EC 2.7.1.53
   L-Lyxulose + ATP ⇌ L-Xylulose 5-phosphate + ADP + H+  (cytosol)
   Genes: csci:HDCHBGLK_00410

9. ATP:3-dehydro-L-gulonate 6-phosphotransferase, EC 2.7.1.53
   3-Dehydro-L-gulonate + ATP ⇌ 3-keto-L-gulonate-6-phosphate + ADP + H+  (cytosol)
   Genes: csci:HDCHBGLK_00410

10. D-xylose:NADP+ 1-oxidoreductase, EC 1.1.1.179
   beta-D-Xylose + NADP ⇌ D-Xylonolactone + NADPH + H+  (cytosol)
   Genes: pkb:B4V02_20495

11. 2-Dehydro-3-Deoxy-D-Pentonate Glycolaldehyde-Lyase (Pyruvate-Forming), EC 4.1.2.28
   2-Dehydro-3-deoxy-D-xylonate ⇌ Pyruvate + Glycolaldehyde  (cytosol)
   Genes: chy:CHY_1320 or evi:Echvi_1276

12. L-Xylulose 1-Phosphate Glycolaldehyde-Lyase (Glycerone-Phosphate-Forming), EC 4.1.2.19
   L-Xylulose 1-phosphate ⇌ Glycerone-phosphate + Glycolaldehyde  (cytosol)
   Genes: rob:CK5_13730

13. ATP:D-ribulose 5-phosphotransferase, EC 2.7.1.16
   alpha-D-Ribulose + ATP ⇌ ADP + H+ + D-Ribulose5-phosphate  (cytosol)
   Genes: lpl:lp_3556

14. 2,5-dioxopentanoate:NADP+ 5-oxidoreductase, EC 1.2.1.26, 1.2.1.3
   2,5-Dioxopentanoate + H2O + NADP ⇌ NADPH + 2-Oxoglutarate + 2 H+  (cytosol)
   Genes: rob:CK5_25220

15. Glucuronate reductase, EC 1.1.1.19
   Gulonate + NADP ⇌ Glucuronate + NADPH + H+  (cytosol)
   Genes: rob:CK5_18630

16. Atp:L-Xylulose 1-Phosphotransferase, EC 2.7.1.5
   ATP + L-Lyxulose ⇌ L-Xylulose 1-phosphate + ADP + H+  (cytosol)
   Genes: rob:CK5_18710 or tfa:BW733_11770

17. D-Altronate Hydro-Lyase (2-Dehydro-3-Deoxy-D-Gluconate-Forming), EC 4.2.1.7
   D-Altronate → H2O + 2-keto-3-deoxygluconate  (cytosol)
   Genes: cbol:CGC65_19430 or acel:acsn021_08390

18. 2-Dehydro-3-deoxy-D-gluconate:NAD+ 5-oxidoreductase, EC 1.1.1.125, 1.1.1.127
   2-keto-3-deoxygluconate + NAD ⇌ 2,5-Diketo-3-deoxy-D-gluconate + NADH + H+  (cytosol)
   Genes: rob:CK5_34060 or csci:HDCHBGLK_01529